A KEGG organism pathway
Organism: Collimonas pratensis (Prokaryotes > Bacteria > Betaproteobacteria > Collimonas)
Genes are placed on KEGG's reference pathway by orthology. The organism may not use every step.

[Reaction sequence 1]
1. Catechol => cis,cis-Muconate. Catechol + Oxygen <=> cis,cis-Muconate (R00817, EC 1.13.11.1). Catalysed by catechol 1,2-dioxygenase: catA (CPter91_0143).
2. cis,cis-Muconate <=> (S)-5-Oxo-2,5-dihydrofuran-2-acetate (R06989, EC 5.5.1.1). Catalysed by muconate cycloisomerase: CPter91_0141.
3. (S)-5-Oxo-2,5-dihydrofuran-2-acetate <=> 2-Oxo-2,3-dihydrofuran-5-acetate (R06990, EC 5.3.3.4). Catalysed by muconolactone D-isomerase: catC (CPter91_0142).
4. 2-Oxo-2,3-dihydrofuran-5-acetate => 3-Oxoadipate. 2-Oxo-2,3-dihydrofuran-5-acetate + H2O <=> 3-Oxoadipate (R02991, EC 3.1.1.24). Catalysed by 3-oxoadipate enol-lactonase: pcaD (CPter91_0144), CPter91_0703.

[Further reactions]
* Cyclohexane-1-carboxylate => trans-4-Hydroxycyclohexanecarboxylate. Cyclohexane-1-carboxylate + 2 Reduced ferredoxin + Oxygen + 2 H+ <=> trans-4-Hydroxycyclohexanecarboxylate + 2 Oxidized ferredoxin + H2O (R13327, EC 1.14.15.40). Catalysed by 3-phenylpropionate/trans-cinnamate dioxygenase ferredoxin reductase component: CPter91_1101; ferredoxin, 2Fe-2S: fdx (CPter91_1389).
* 2-Hydroxy-2,4-pentadienoate => 4-Hydroxy-2-oxopentanoate. 2-Hydroxy-2,4-pentadienoate + H2O <=> 4-Hydroxy-2-oxopentanoate (R02601, EC 4.2.1.80). Catalysed by 2-keto-4-pentenoate hydratase: CPter91_0829.
* 2-Hydroxymuconate <=> gamma-Oxalocrotonate (R03966, EC 5.3.2.6). Catalysed by 4-oxalocrotonate tautomerase: dmpI (CPter91_4270), CPter91_5135.
* 3-Oxoadipate => 3-Oxoadipyl-CoA. Succinyl-CoA + 3-Oxoadipate <=> Succinate + 3-Oxoadipyl-CoA (R02990, EC 2.8.3.6). Catalysed by 3-oxoadipate CoA-transferase, alpha subunit: pcaI (CPter91_0148); 3-oxoadipate CoA-transferase, beta subunit: pcaJ (CPter91_0149).
* 3-Oxoadipyl-CoA => Succinyl-CoA + Acetyl-CoA. Succinyl-CoA + Acetyl-CoA <=> CoA + 3-Oxoadipyl-CoA (R00829, EC 2.3.1.16, 2.3.1.174). Catalysed by acetyl-CoA acyltransferase: CPter91_0617; 3-oxoadipyl-CoA thiolase: pcaF (CPter91_0150).
* 3,4-Dihydroxybenzoate => 3-Carboxy-cis,cis-muconate. 3,4-Dihydroxybenzoate + Oxygen <=> 3-Carboxy-cis,cis-muconate (R01631, EC 1.13.11.3). Catalysed by protocatechuate 3,4-dioxygenase, alpha subunit: CPter91_0705; protocatechuate 3,4-dioxygenase, beta subunit: pcaH (CPter91_0706).
* 3-Carboxy-cis,cis-muconate => 2-Carboxy-2,5-dihydro-5-oxofuran-2-acetate. 2-Carboxy-2,5-dihydro-5-oxofuran-2-acetate <=> 3-Carboxy-cis,cis-muconate (R03307, EC 5.5.1.2). Catalysed by 3-carboxy-cis,cis-muconate cycloisomerase: pcaB (CPter91_0704).
* 2-Carboxy-2,5-dihydro-5-oxofuran-2-acetate <=> 2-Oxo-2,3-dihydrofuran-5-acetate. 2-Carboxy-2,5-dihydro-5-oxofuran-2-acetate <=> 2-Oxo-2,3-dihydrofuran-5-acetate + CO2 (R03470, EC 4.1.1.44). Catalysed by 4-carboxymuconolactone decarboxylase: CPter91_2003.
* Parapyruvate => Pyruvate. Parapyruvate <=> 2 Pyruvate (R00008, EC 4.1.3.17). Catalysed by 4-hydroxy-4-methyl-2-oxoglutarate aldolase: CPter91_0425.
* 3-Hydroxypimeloyl-CoA => 3-Oxopimeloyl-CoA. 3-Hydroxypimeloyl-CoA + NAD+ <=> 3-Oxopimeloyl-CoA + NADH + H+ (R05305, EC 1.1.1.35). Catalysed by 3-hydroxyacyl-CoA dehydrogenase / enoyl-CoA hydratase / 3-hydroxybutyryl-CoA epimerase: CPter91_3867; 3-hydroxyacyl-CoA dehydrogenase: CPter91_0615.
* 3-Oxopimeloyl-CoA => Glutaryl-CoA. 3-Oxopimeloyl-CoA + CoA <=> Glutaryl-CoA + Acetyl-CoA (R05586, EC 2.3.1.16). Catalysed by acetyl-CoA acyltransferase: CPter91_0617.
* Glutaryl-CoA => Crotonoyl-CoA. Glutaryl-CoA + Electron-transferring flavoprotein <=> Crotonoyl-CoA + Reduced electron-transferring flavoprotein + CO2 (R02488, EC 1.3.8.6). Catalysed by glutaryl-CoA dehydrogenase: CPter91_3351.
* Crotonoyl-CoA => (S)-3-Hydroxybutanoyl-CoA. (S)-3-Hydroxybutanoyl-CoA <=> Crotonoyl-CoA + H2O (R03026, EC 4.2.1.17). Catalysed by enoyl-CoA hydratase: CPter91_0819; 3-hydroxyacyl-CoA dehydrogenase / enoyl-CoA hydratase / 3-hydroxybutyryl-CoA epimerase: CPter91_3867.
* Acetoacetyl-CoA => Acetyl-CoA. 2 Acetyl-CoA <=> CoA + Acetoacetyl-CoA (R00238, EC 2.3.1.16, 2.3.1.9). Catalysed by acetyl-CoA C-acetyltransferase: CPter91_0566, CPter91_3866, CPter91_5341; acetyl-CoA acyltransferase: CPter91_0617.
* 4-Carboxy-4-hydroxy-2-oxoadipate <=> Oxaloacetate + Pyruvate (R00350, EC 4.1.3.17). Catalysed by 4-hydroxy-4-methyl-2-oxoglutarate aldolase: CPter91_0425.

Name of this pathway: Benzoate degradation - Collimonas pratensis
KEGG pathway cpra00362
Class: Metabolism > Xenobiotics biodegradation and metabolism

[Modules complete in this genome]
* Catechol ortho-cleavage, catechol => 3-oxoadipate (M00568)
